MapMan bin: Amino acid metabolism > biosynthesis > glutamate family > glutamate-derived amino acids > proline > main pathway
Species: Oryza alta
Database: MapMan bin assignment (PLAZA 5.0)
Identifier: 4.1.1.1.4.1
Parent bin: Amino acid metabolism > biosynthesis > glutamate family > glutamate-derived amino acids > proline
Child terms with annotated genes: Amino acid metabolism > biosynthesis > glutamate family > glutamate-derived amino acids > proline > main pathway > pyrroline-5-carboxylate synthetase (4); Amino acid metabolism > biosynthesis > glutamate family > glutamate-derived amino acids > proline > main pathway > pyrroline-5-carboxylate reductase (2)

Amino acid metabolism > biosynthesis > glutamate family > glutamate-derived amino acids > proline > main pathway > pyrroline-5-carboxylate synthetase (4):
GWHGAZTO005965, GWHGAZTO035170, GWHGAZTO058268, GWHGAZTO084095

Amino acid metabolism > biosynthesis > glutamate family > glutamate-derived amino acids > proline > main pathway > pyrroline-5-carboxylate reductase (2):
GWHGAZTO006915 GWHGAZTO059252
